Exchange and demand reactions in Nocardiopsis salina YIM 90010
Subsystem of EMBL GEMs Nocardiopsis salina YIM 90010, a genome-scale metabolic model of Nocardiopsis salina YIM 90010. It holds 183 reactions.

Boundary reactions, extracellular space, both ways: (S)-Propane-1,2-diol; D-Glucose; H2O; H+; 2-Phosphoglycolate; 3,4-Dihydroxybenzoate; L-Leucine; 3 Hydroxyphenylacetic acid; 3-Methylbutanoic acid; 3-Oxoadipate; 4-Aminobenzoate; 4-Hydroxybenzaldehyde; 4-Hydroxybenzoate; L-Alanine; Chloride; 5-Dehydro-D-gluconate; 5-Methylthio-D-ribose; Dextrin; Starch; L-Arabinose; L Arabinitol; 4-Aminobutanoate; Acetoacetate; Acetaldehyde; Acetate; Choline; Phosphate; Acetyl-cystine-bimane; Adenosine; Inosine; Ammonium; Adenine; 2-Oxoglutarate; D-Alanyl-D-alanine; L-Asparagine; D-Alanine; L-Glutamine; L-Serine; L-Threonine; L-Arginine; Allantoin; Maltose; N-Acetyl-D-glucosamine(anhydrous)N-Acetylmuramic acid; D Arabinose; Fe3+; L-Lysine; Ornithine; L-Aspartate; Arsenite; Arsenate; Potassium; L-Proline; Beta-Alanine; Cellobiose; Methanol; Bimane; R R 2 3 Butanediol; Butanol; Butanesulfonate; Butanesulfonate; Butyrate (n-C4:0); Benzoate; Calcium; Choline sulfate; Citrate; Magnesium; Mn2+; Co2+; Zinc; Succinate; Formate; Oxalate; CO2; L-Carnitine; Cytosine; Cu2+; O2; L-Glutamate; Cytidine; Diacetyl; Deoxyadenosine; Decanoate (n-C10:0); 2-Dehydro-3-deoxy-D-gluconate; D-Lactate; Dimethyl sulfide; Dimethyl sulfoxide; D-Galacturonate; Octadecenoate (n-C18:1); Ethanolamine; Ethanesulfonate; Ethanesulfonate; Ethanol; H2; Formaldehyde; Fe2+; Enterochelin; D-Fructose; D-Galactose; Galactitol; Reduced glutathione; D-Gluconate; D Gluconate; D-Glucuronate; Beta-1,3/1,4-glucan (Barley, n=6, Glc beta1->3,4 Glc); Beta-1,3/1,4-glucan (Barley, n=4, Glc beta1->3,4 Glc); Glycerol 3-phosphate; Glycine betaine; Glycolate; Glycogen; Glycerol; Guanosine; Guanine; Hydrogen sulfide; Protoheme; Hexanesulfonate; 4-Hydroxyphenylacetate; Hypoxanthine; Taurine; Isobutyrate; Indole 3 acetaldehyde; L-Idonate; L-Isoleucine; Myo-Inositol; Isethionic acid; Isethionate; Alpha L Arabinan; Lactose; L-Lactate; Laminaribiose; D-Malate; Maltoheptaose; D-Mannose 1-phosphate; Melibiose; L-Methionine; Molybdate; Methanesulfonate; M-Xylene; NMN; Nitrite; Nitrate; Undecaprenyl diphosphate galactose-rhamnose-mannose-abequose-acetyl; Octanoate (n-C8:0); Phenylacetaldehyde; Phenylacetic acid; Phthiocerol dimycocerosate A (Mtb); (R)-Pantothenate; Propionate (n-C3:0); L-Prolinylglycine; Putrescine; Pyruvate.

Boundary reactions, extracellular space, both ways: Sulfate; Urate; L-Tyrosine; L-Valine; Raffinose; Ribitol; Spermidine; D-Ribose; L-Rhamnose; Salmochelin-S4; D-Sorbitol; Shikimate; Sulfite; Sulfoacetate; Sulfoacetate; L-tartrate; Toluene; Trehalose; Tetradecenoate (n-C14:1); Uracil; Vanillin; Vanillate; Xanthine; Xanthosine; Xylan (12 backbone units, 3 glcur side chain); Xylan (4 backbone units, 1 glcur side chain); Xylan (8 backbone units, 2 glcur side chain); Xylotriose; D-Xylose; Xylobiose.

Boundary reactions, cytosol, leaves the system: 4-Hydroxy-benzyl alcohol; Bis-molybdopterin guanine dinucleotide; Siroheme.